Phospholipase C-mediated cascade; FGFR2

Organism: Bos taurus
Source: Reactome R-BTA-5654221

Inferred computationally, by protein orthology, from the curated human pathway; names of forms and residue numbers follow that pathway's proteins.

References, PMID: 1656221, 10579907, 15863030

Parent pathway: Downstream signaling of activated FGFR2

Steps in order:

Reaction 1: Activated FGFR2 binds PLCG1
Equation: F1MYF9 + PIP3 + Activated FGFR2 -> activated FGFR2:PLCG1
Location: plasma membrane
Where:
  PIP3 = 1-phosphatidyl-1D-myo-inositol 3,4,5-trisphosphate(7-)
  Activated FGFR2 = any of Activated FGFR2b homodimer bound to FGF, Activated FGFR2c homodimer bound to FGF
  Activated FGFR2b homodimer bound to FGF = any of Activated FGFR2b long homodimer, Activated FGFR2b short homodimer bound to FGF
  Activated FGFR2b long homodimer = complex of HS, 2 FGFR2b-binding FGFs, 2 p-8Y-FGFR2-3
  HS = heparan sulfate
  FGFR2b-binding FGFs = any of FGF1, FGF3, FGF7, FGF10, FGF22
  p-8Y-FGFR2-3: with O4'-phospho-L-tyrosine at 467, O4'-phospho-L-tyrosine at 587, O4'-phospho-L-tyrosine at 589, O4'-phospho-L-tyrosine at 657, O4'-phospho-L-tyrosine at 658, O4'-phospho-L-tyrosine at 734, O4'-phospho-L-tyrosine at 770, O4'-phospho-L-tyrosine at 780
  Activated FGFR2b short homodimer bound to FGF = complex of 2 phospho-Phosphorylated Fibroblast growth factor receptor 2b short (FGFR2), HS, 2 FGFR2b-binding FGFs
  phospho-Phosphorylated Fibroblast growth factor receptor 2b short (FGFR2): with O4'-phospho-L-tyrosine at 465, O4'-phospho-L-tyrosine at 585, O4'-phospho-L-tyrosine at 587, O4'-phospho-L-tyrosine at 655, O4'-phospho-L-tyrosine at 656, O4'-phospho-L-tyrosine at 732, O4'-phospho-L-tyrosine at 768, O4'-phospho-L-tyrosine at 777
  Activated FGFR2c homodimer bound to FGF = any of Activated FGFR2c long homodimer, Activated FGFR2c short homodimer bound to FGF
  Activated FGFR2c long homodimer = complex of 2 FGFR2c-binding FGFs, HS, 2 p-8Y-FGFR2c long (FGFR2)
  FGFR2c-binding FGFs = any of FGF1, FGF2(143-288), FGF4, FGF5-1, FGF6, FGF8-1, FGF9, FGF16, FGF17-1, FGF18, FGF20, GalNAc-T178-FGF23(25-251)
  GalNAc-T178-FGF23(25-251): with O-(N-acetylamino)galactosyl-L-threonine at 178
  p-8Y-FGFR2c long (FGFR2): with O4'-phospho-L-tyrosine at 466, O4'-phospho-L-tyrosine at 586, O4'-phospho-L-tyrosine at 588, O4'-phospho-L-tyrosine at 656, O4'-phospho-L-tyrosine at 657, O4'-phospho-L-tyrosine at 733, O4'-phospho-L-tyrosine at 769, O4'-phospho-L-tyrosine at 779
  Activated FGFR2c short homodimer bound to FGF = complex of 2 FGFR2c-binding FGFs, HS, 2 p-8Y-FGFR2-5
  p-8Y-FGFR2-5: with O4'-phospho-L-tyrosine at 464, O4'-phospho-L-tyrosine at 584, O4'-phospho-L-tyrosine at 586, O4'-phospho-L-tyrosine at 654, O4'-phospho-L-tyrosine at 655, O4'-phospho-L-tyrosine at 731, O4'-phospho-L-tyrosine at 767, O4'-phospho-L-tyrosine at 777
  activated FGFR2:PLCG1 = complex of F1MYF9, PIP3, Activated FGFR2
References, PMID: 16844695, 1656221, 10652257, 9430633
Follows, from another pathway: Autocatalytic phosphorylation of FGFR2b (in FGFR2b ligand binding and activation); Autocatalytic phosphorylation of FGFR2c (in FGFR2c ligand binding and activation)
Leads to: step 2

Reaction 2: Activated FGFR2 phosphorylates PLCG1
Equation: activated FGFR2:PLCG1 [plasma membrane] + 4 ATP [cytosol] -> 4 ADP [cytosol] + activated FGFR2:p-4Y-PLCG1 [plasma membrane]
Catalysed by: activated FGFR2:PLCG1 [plasma membrane], protein tyrosine kinase activity (EC 2.7.10.2)
Where:
  activated FGFR2:p-4Y-PLCG1 = complex of p-4Y-PLCG1 homologue F1MYF9, Activated FGFR2
  p-4Y-PLCG1 homologue F1MYF9: with O4'-phospho-L-tyrosine at 472, O4'-phospho-L-tyrosine at 771, O4'-phospho-L-tyrosine at 783, O4'-phospho-L-tyrosine at 1253
References, PMID: 10579907
Leads to: step 3

Reaction 3: p-4Y-PLCG1 dissociates from activated FGFR2
Equation: activated FGFR2:p-4Y-PLCG1 -> p-4Y-PLCG1 homologue F1MYF9 + Activated FGFR2
Location: plasma membrane
References, PMID: 10579907

Members (18): F1MYF9, FGF1, FGF10, FGF16, FGF17, FGF18, FGF2, FGF20, FGF22, FGF23, FGF3, FGF4, FGF5, FGF6, FGF7, FGF8, FGF9, FGFR2